Tetrahydrofolate biosynthesis in Rhodosalinus sediminis

Class: Cofactor biosynthesis. Proteins placed by automatic annotation (unreviewed entries).

Sub-pathway: 7,8-dihydrofolate from 2-amino-4-hydroxy-6-hydroxymethyl-7,8-dihydropteridine diphosphate and 4-aminobenzoate
Step 1 of 2: dihydropteroate synthase (EC 2.5.1.15). Genes: folP (DRV84_08390, A0A3D9BUB6)
  (7,8-dihydropterin-6-yl)methyl diphosphate + 4-aminobenzoate = 7,8-dihydropteroate + diphosphate [RHEA:19949]
Step 2 of 2: tetrahydrofolate synthase (EC 6.3.2.17); dihydrofolate synthase (EC 6.3.2.12). Genes: DRV84_04370 (A0A3D9BXQ7)
  (6S)-5,6,7,8-tetrahydrofolyl-(gamma-L-Glu)(n) + L-glutamate + ATP = (6S)-5,6,7,8-tetrahydrofolyl-(gamma-L-Glu)(n+1) + ADP + phosphate + H(+) [RHEA:10580]
  7,8-dihydropteroate + L-glutamate + ATP = 7,8-dihydrofolate + ADP + phosphate + H(+) [RHEA:23584]
  10-formyltetrahydrofolyl-(gamma-L-Glu)(n) + L-glutamate + ATP = 10-formyltetrahydrofolyl-(gamma-L-Glu)(n+1) + ADP + phosphate + H(+) [RHEA:51904]
  (6R)-5,10-methylenetetrahydrofolyl-(gamma-L-Glu)(n) + L-glutamate + ATP = (6R)-5,10-methylenetetrahydrofolyl-(gamma-L-Glu)(n+1) + ADP + phosphate + H(+) [RHEA:51912]

Not placed at a step:
Other members. Genes: folK (DRV84_02965, A0A3D9BYG7)
